NAD(+) biosynthesis in Halomonas korlensis

Class: Cofactor biosynthesis. Proteins placed by automatic annotation (unreviewed entries).

Sub-pathway: iminoaspartate from L-aspartate (oxidase route)
Step 1 of 1: L-aspartate oxidase (EC 1.4.3.16). Genes: SAMN04487955_10754 (A0A1I7IIH0)
  L-aspartate + O2 = iminosuccinate + H2O2 [RHEA:25876]

Sub-pathway: nicotinate D-ribonucleotide from nicotinate
Step 1 of 1: nicotinate phosphoribosyltransferase (EC 6.3.4.21). Genes: SAMN04487955_102328 (A0A1I7G7Z1)
  5-phospho-alpha-D-ribose 1-diphosphate + nicotinate + ATP + H2O = nicotinate beta-D-ribonucleotide + ADP + phosphate + diphosphate [RHEA:36163]

Sub-pathway: nicotinate D-ribonucleotide from quinolinate
Step 1 of 1: nicotinate-nucleotide diphosphorylase (carboxylating) (EC 2.4.2.19). Genes: SAMN04487955_110142 (A0A1I7JH76)
  nicotinate beta-D-ribonucleotide + CO2 + diphosphate = quinolinate + 5-phospho-alpha-D-ribose 1-diphosphate + 2 H(+) [RHEA:12733]

Sub-pathway: deamido-NAD(+) from nicotinate D-ribonucleotide
Step 1 of 1: nicotinate-nucleotide adenylyltransferase (EC 2.7.7.18). Genes: nadD (SAMN04487955_101422, A0A1I7FE81)
  nicotinate beta-D-ribonucleotide + ATP + H(+) = deamido-NAD(+) + diphosphate [RHEA:22860]

Sub-pathway: NAD(+) from deamido-NAD(+) (L-Gln route)
Step 1 of 1: NAD(+) synthase (glutamine-hydrolyzing) (EC 6.3.5.1). Genes: nadE (SAMN04487955_11411, A0A1I7K1P5)
  deamido-NAD(+) + L-glutamine + ATP + H2O = L-glutamate + AMP + diphosphate + NAD(+) + H(+) [RHEA:24384]

Sub-pathway: NAD(+) from deamido-NAD(+) (ammonia route)
Step 1 of 1: NAD(+) synthase (EC 6.3.1.5). Genes: nadE (SAMN04487955_10442, A0A1I7H8A6)
  deamido-NAD(+) + NH4(+) + ATP = AMP + diphosphate + NAD(+) + H(+) [RHEA:21188]

Not placed at a step:
Other members. Genes: SAMN04487955_110153 (A0A1I7JHG6)
